# Integrin signaling - Myotis lucifugus (little brown bat)
KEGG pathway mlf04518
Organism: Myotis lucifugus (little brown bat) (Eukaryotes > Animals > Mammals > Chiroptera)
Genes are placed on KEGG's reference pathway by orthology. The organism may not use every step.

Interactions and regulation (reference wiring, genes placed by orthology)
* LAMC3 group (LAMC3, LAMB4, LAMA2, LAMA1, LAMA5, LAMA3, LAMA4, LAMB1, LAMB3, LAMC1, LAMC2, 102433247 [LAMC3], 106694687 [LAMA3_5]) activates the complex of ITGB1 + ITGA3.
* VCAM1 activates the complex of ITGA9 + ITGB1.
* FN1 activates the complex of ITGB1 + ITGA5.
* FN1 activates the complex of ITGAV + ITGB1.
* COL1A2 group (COL1A2, COL1A1, COL2A1, COL4A4, COL4A5, COL4A6, COL4A1, COL4A2, COL4A3, COL6A2, COL6A3, COL6A1, COL6A5, COL6A6, COL9A3, COL9A2, COL9A1, 102436416 [COL6A]) activates ITGB1.
* LAMC3 group activates ITGB1.
* COL1A2 group activates the complex of ITGA2 + ITGB1.
* LAMC3 group activates the complex of ITGA2 + ITGB1.
* RELN activates the complex of ITGB1 + ITGA3.
* THBS4 group (THBS4, THBS2, THBS3, COMP, THBS1) activates the complex of ITGB1 + ITGA3.
* LAMC3 group activates the complex of ITGB1 + ITGA6.
* SPP1 activates the complex of ITGA9 + ITGB1.
* TNR/TNC/TNN activates the complex of ITGA9 + ITGB1.
* VCAM1 activates the complex of ITGB1 + ITGA4.
* ICAM4 activates the complex of ITGB1 + ITGA4.
* MADCAM1 activates the complex of ITGB1 + ITGA4.
* CDH1 activates the complex of ITGAE + ITGB7.
* ICAM1 group (ICAM1, ICAM2, ICAM3, ICAM4) activates the complex of ITGAL + ITGB2.
* 102419585 [C3] group (102419585 [C3], 102419899 [C3], 102422416 [C3], 102422871 [C3], 102442843 [C3]) activates ITGB2.
* ICAM1/ICAM4 activates ITGB2.
* FGA/FGB/FGG activates ITGB2.
* FN1 activates the complex of ITGA8 + ITGB1.
* VTN activates the complex of ITGA8 + ITGB1.
* TNR/TNC/TNN activates the complex of ITGA8 + ITGB1.
* FBN1 activates the complex of ITGB1 + ITGA5.
* DSPP activates the complex of ITGB1 + ITGA5.
* SPP1 activates the complex of ITGB1 + ITGA5.
* THBS4 group activates the complex of ITGB1 + ITGA5.
* SPP1 activates the complex of ITGAV + ITGB1.
* VTN activates the complex of ITGAV + ITGB1.
* VTN activates the complex of ITGAV + ITGB3.
* FN1 activates the complex of ITGAV + ITGB3.
* VWF activates the complex of ITGAV + ITGB3.
* SPP1 activates the complex of ITGAV + ITGB3.
* COL1A2 group activates the complex of ITGA10 + ITGB1.
* COL1A2 group activates the complex of ITGA11 + ITGB1.
* LAMC3 group activates the complex of ITGB1 + ITGA7.
* LAMC3 group activates the complex of ITGA6 + ITGB4.
* FN1 activates the complex of ITGA4 + ITGB7.
* FN1 activates the complex of ITGB1 + ITGA4.
* SPP1 activates the complex of ITGB1 + ITGA4.
* THBS4 group activates the complex of ITGB1 + ITGA4.
* MADCAM1 activates the complex of ITGA4 + ITGB7.
* VCAM1 activates the complex of ITGA4 + ITGB7.
* 102419585 [C3] group activates ITGB2.
* ICAM1/ICAM4 activates ITGB2.
* FGA/FGB/FGG activates ITGB2.
* ICAM3 activates the complex of ITGAD + ITGB2.
* VCAM1 activates the complex of ITGAD + ITGB2.
* FGA/FGB/FGG activates the complex of ITGAD + ITGB2.
* The complex of NPNT + FREM1/FREM2 + FRAS1 activates the complex of ITGA8 + ITGB1.
* FN1 activates the complex of ITGA2B + ITGB3.
* VWF activates the complex of ITGA2B + ITGB3.
* THBS4 group activates the complex of ITGA2B + ITGB3.
* FGA/FGB/FGG activates the complex of ITGA2B + ITGB3.
* THBS4 group activates the complex of ITGAV + ITGB3.
* VTN activates the complex of ITGAV + ITGB5.
* IBSP activates the complex of ITGAV + ITGB5.
* SPP1 activates the complex of ITGAV + ITGB5.
* DMP1 activates the complex of ITGAV + ITGB3.
* FGA/FGB/FGG activates the complex of ITGAV + ITGB3.
* TGFB1 activates the complex of ITGAV + ITGB5.
* SPP1 activates the complex of ITGA4 + ITGB7.
* FN1 activates the complex of ITGAD + ITGB2.
* VTN activates the complex of ITGA2B + ITGB3.
* FN1 activates the complex of ITGB6 + ITGAV.
* TNR/TNC/TNN activates the complex of ITGB6 + ITGAV.
* FN1 activates the complex of ITGB8 + ITGAV.
* DSPP activates the complex of ITGB6 + ITGAV.
* TGFB1 activates the complex of ITGB6 + ITGAV.
* TGFB1 activates the complex of ITGB8 + ITGAV.
* COL1A1 group (LAMC3, COL1A2, COL1A1, COL2A1, COL4A4, COL4A5, COL4A6, COL4A1, COL4A2, COL4A3, COL6A2, COL6A3, COL6A1, COL6A5, COL6A6, COL9A3, COL9A2, COL9A1, THBS4, THBS2, THBS3, COMP, FREM1, FREM2, DMP1, DSPP, FBN1, FGA, FGB, FGG, LAMB4, FN1, NPNT, LAMA2, LAMA1, TNR, TNC, TNN, IBSP, ICAM1, ICAM2, ICAM3, ICAM4, LAMA5, LAMA3, LAMA4, LAMB1, LAMB3, LAMC1, LAMC2, RELN, SPP1, TGFB1, THBS1, VCAM1, VTN, VWF, FRAS1, MADCAM1, CDH1, 102433247 [LAMC3], 102436416 [COL6A], 106694687 [LAMA3_5], 102419585 [C3], 102419899 [C3], 102422416 [C3], 102422871 [C3], 102442843 [C3]) activates the complex of ITGB1 group (ITGB1, ITGB2, ITGB3, ITGB4, ITGB5, ITGB6, ITGB7, ITGB8) + ITGA11 group (ITGA11, ITGA6, ITGA2, ITGA2B, ITGA3, ITGA4, ITGA5, ITGA7, ITGA9, ITGAD, ITGAE, ITGAL, ITGAV, ITGA10, ITGA8).
* The complex of ITGB1 group + ITGA11 group activates FLNA/FLNB, TLN1/TLN2, VCL, PXN, ACTN1/ACTN4, FERMT2 group (FERMT2, FERMT1, FERMT3, 102417497 [FERMT1]), the complex of PARVA/102438293 [PARV] + LIMS1 + ILK, PTK2 and SRC.
* PXN activates 102425233 [ACTB_G1]/102433374 [ACTB_G1].
* VCL activates 102425233 [ACTB_G1]/102433374 [ACTB_G1].
* TLN1/TLN2 activates 102425233 [ACTB_G1]/102433374 [ACTB_G1].
* FLNA/FLNB activates 102425233 [ACTB_G1]/102433374 [ACTB_G1].
* The complex of PARVA/102438293 [PARV] + LIMS1 + ILK activates 102425233 [ACTB_G1]/102433374 [ACTB_G1] and ARHGEF6.
* ARHGEF6 activates RAC1/RAC2 and CDC42.
* CDC42 indirectly activates 102425233 [ACTB_G1]/102433374 [ACTB_G1].
* RAC1/RAC2 indirectly activates 102425233 [ACTB_G1]/102433374 [ACTB_G1].
* ACTN1/ACTN4 activates 102425233 [ACTB_G1]/102433374 [ACTB_G1].
* SRC activates PIK3R3 group (PIK3R3, PIK3R1, PIK3R2, PIK3CD, PIK3CA, PIK3CB, 102419324 [PIK3R1_2_3], 102441522 [PIK3R1_2_3]).
* PIK3R3 group indirectly activates AKT3/AKT2/102443279 [AKT].
* AKT3/AKT2/102443279 [AKT] activates MTOR by phosphorylation.
* PTK2 activates PIK3R3 group.
* ILK inhibits GSK3B by phosphorylation.
* ILK activates AKT3/AKT2/102443279 [AKT] by phosphorylation.
* GSK3B inhibits CTNNB1 by phosphorylation.
* CTNNB1 indirectly activates CCND1/CCND2/CCND3.
* EGF group (EGF, VEGFD, VEGFC, HGF, IGF1, PDGFA, PDGFB, PGF, PDGFD, PDGFC, VEGFA, VEGFB) activates EGFR group (EGFR, ERBB2, FLT1, FLT4, IGF1R, KDR, MET, PDGFRA, PDGFRB, 102422327 [FLT1]).
* EGFR group binds 102424973 [NCK2].
* 102424973 [NCK2] binds LIMS1.

Genes
* PIK3CD (102422649): LOW QUALITY PROTEIN: phosphatidylinositol 4,5-bisphosphate 3-kinase catalytic subunit delta isoform [K00922; EC 2.7.1.153]
* PIK3CA (102433534): phosphatidylinositol 4,5-bisphosphate 3-kinase catalytic subunit alpha isoform isoform X1 [K00922; EC 2.7.1.153]
* PIK3CB (102441064): phosphatidylinositol 4,5-bisphosphate 3-kinase catalytic subunit beta isoform isoform X1 [K00922; EC 2.7.1.153]
* CTNNB1 (102441147): catenin beta-1 isoform X1 [K02105]
* 102419324: LOW QUALITY PROTEIN: phosphatidylinositol 3-kinase regulatory subunit beta-like [K02649]
* PIK3R3 (102426106): phosphatidylinositol 3-kinase regulatory subunit gamma [K02649]
* PIK3R1 (102427890): phosphatidylinositol 3-kinase regulatory subunit alpha isoform X2 [K02649]
* PIK3R2 (102429230): phosphatidylinositol 3-kinase regulatory subunit beta [K02649]
* 102441522: LOW QUALITY PROTEIN: phosphatidylinositol 3-kinase regulatory subunit beta-like [K02649]
* GSK3B (102428794): glycogen synthase kinase-3 beta isoform X13 [K03083; EC 2.7.11.26]
* VWF (102426871): von Willebrand factor [K03900]
* FGA (102426748): fibrinogen alpha chain [K03903]
* FGB (102426218): fibrinogen beta chain [K03904]
* FGG (102427066): fibrinogen gamma chain [K03905]
* 102419585: complement C3-like [K03990]
* 102419899: complement C3-like [K03990]
* 102422416: complement C3-like [K03990]
* 102422871: complement C3-like [K03990]
* 102442843: complement C3-like [K03990]
* EGF (102424256): pro-epidermal growth factor [K04357]
* PDGFA (102422469): platelet-derived growth factor subunit A [K04359]
* EGFR (102435209): epidermal growth factor receptor [K04361; EC 2.7.10.1]
* PDGFRA (102417415): platelet-derived growth factor receptor alpha isoform X2 [K04363; EC 2.7.10.1]
* RAC1 (102435667): ras-related C3 botulinum toxin substrate 1 isoform X1 [K04392]
* CDC42 (102439024): cell division control protein 42 homolog isoform X1 [K04393]
* FLNA (102423871): filamin-A [K04437]
* AKT3 (102439923): RAC-gamma serine/threonine-protein kinase isoform X1 [K04456; EC 2.7.11.1]
* AKT2 (102443221): RAC-beta serine/threonine-protein kinase [K04456; EC 2.7.11.1]
* 102443279: leukocyte immunoglobulin-like receptor subfamily A member 6 [K04456; EC 2.7.11.1]
* CCND1 (102441858): G1/S-specific cyclin-D1 isoform X1 [K04503]
* THBS4 (102423421): thrombospondin-4 [K04659]
* THBS2 (102431756): LOW QUALITY PROTEIN: thrombospondin-2 [K04659]
* THBS3 (102435863): thrombospondin-3 [K04659]
* COMP (102437320): cartilage oligomeric matrix protein [K04659]
* ERBB2 (102427788): receptor tyrosine-protein kinase erbB-2 [K05083; EC 2.7.10.1]
* IGF1R (102430595): LOW QUALITY PROTEIN: insulin-like growth factor 1 receptor [K05087; EC 2.7.10.1]
* PDGFRB (102441579): platelet-derived growth factor receptor beta [K05089; EC 2.7.10.1]
* FLT1 (102417951): vascular endothelial growth factor receptor 1 isoform X1 [K05096; EC 2.7.10.1]
* 102422327: vascular endothelial growth factor receptor kdr-like [K05096; EC 2.7.10.1]
* FLT4 (102430005): vascular endothelial growth factor receptor 3 [K05097; EC 2.7.10.1]
* KDR (102442473): vascular endothelial growth factor receptor 2 isoform X3 [K05098; EC 2.7.10.1]
* MET (102441042): hepatocyte growth factor receptor isoform X1 [K05099; EC 2.7.10.1]
* VEGFA (102426433): vascular endothelial growth factor A isoform X1 [K05448]
* VEGFD (102421161): vascular endothelial growth factor D [K05449]
* VEGFC (102438038): vascular endothelial growth factor C [K05449]
* PDGFD (102418575): platelet-derived growth factor D [K05450]
* PDGFC (102442814): platelet-derived growth factor C isoform X1 [K05450]
* IGF1 (102424041): insulin-like growth factor I isoform X1 [K05459]
* HGF (102441297): hepatocyte growth factor isoform X1 [K05460]
* LAMC1 (102419814): laminin subunit gamma-1 [K05635]
* LAMB1 (102438476): laminin subunit beta-1 isoform X1 [K05636]
* LAMA2 (102426930): laminin subunit alpha-2 isoform X1 [K05637]
* LAMA1 (102436659): LOW QUALITY PROTEIN: laminin subunit alpha-1 [K05637]
* CDH1 (102430843): cadherin-1 isoform X2 [K05689]
* 102425233: actin, cytoplasmic 2 [K05692]
* 102433374: actin, cytoplasmic 1-like [K05692]
* ACTN1 (102432738): alpha-actinin-1 isoform X2 [K05699]
* ACTN4 (102440413): LOW QUALITY PROTEIN: alpha-actinin-4 [K05699]
* VCL (102436155): vinculin [K05700]
* SRC (102430207): proto-oncogene tyrosine-protein kinase Src isoform X1 [K05704; EC 2.7.10.2]
* FN1 (102440437): fibronectin isoform X7 [K05717]
* ITGAL (102436734): integrin alpha-L isoform X2 [K05718]
* ITGB1 (102438984): integrin beta-1 isoform X1 [K05719]
* PTK2 (102442955): focal adhesion kinase 1 isoform X1 [K05725; EC 2.7.10.2]
* ARHGEF6 (102432473): rho guanine nucleotide exchange factor 6 isoform X2 [K05729]
* PXN (102427666): paxillin isoform X1 [K05760]
* COL1A2 (102434359): collagen alpha-2(I) chain isoform X1 [K06236]
* COL1A1 (102440571): collagen alpha-1(I) chain [K06236]
* COL4A4 (102416916): collagen alpha-4(IV) chain [K06237]
* COL4A5 (102419751): collagen alpha-5(IV) chain isoform X1 [K06237]
* COL4A6 (102420284): LOW QUALITY PROTEIN: collagen alpha-6(IV) chain [K06237]
* COL4A1 (102428453): LOW QUALITY PROTEIN: collagen alpha-1(IV) chain [K06237]
* COL4A2 (102428769): LOW QUALITY PROTEIN: collagen alpha-2(IV) chain [K06237]
* COL4A3 (102443143): collagen alpha-3(IV) chain [K06237]
* COL6A2 (102418832): collagen alpha-2(VI) chain [K06238]
* COL6A3 (102434127): collagen alpha-3(VI) chain [K06238]
* COL6A1 (102434641): collagen alpha-1(VI) chain [K06238]
* 102436416: LOW QUALITY PROTEIN: collagen alpha-4(VI) chain-like [K06238]
* COL6A5 (102437036): collagen alpha-5(VI) chain [K06238]
* COL6A6 (102437344): LOW QUALITY PROTEIN: collagen alpha-6(VI) chain [K06238]
* LAMA5 (102421945): laminin subunit alpha-5 [K06240]
* LAMA3 (102434140): laminin subunit alpha-3 [K06240]
* 106694687: laminin, alpha 3/5 [K06240]
* LAMA4 (102434037): laminin subunit alpha-4 [K06241]
* LAMB3 (102420016): laminin subunit beta-3 [K06244]
* LAMB4 (102438166): laminin subunit beta-4 [K06245]
* LAMC2 (102438305): laminin subunit gamma-2 [K06246]
* 102433247: laminin, gamma 3 [K06247]
* LAMC3 (102434681): laminin subunit gamma-3 [K06247]
* RELN (102422748): LOW QUALITY PROTEIN: reelin [K06249; EC 3.4.21.-]
* SPP1 (102417152): osteopontin [K06250]
* VTN (102427760): vitronectin [K06251]
* TNR (102421464): tenascin-R [K06252]
* TNC (102424435): tenascin isoform X3 [K06252]
* TNN (102442551): tenascin-N [K06252]
* IBSP (102442831): bone sialoprotein 2 [K06253]
* TLN1 (102432158): talin-1 [K06271]
* TLN2 (102442065): talin-2 [K06271]
* ILK (102419059): integrin-linked protein kinase isoform X1 [K06272; EC 2.7.11.1]
* PARVA (102433970): alpha-parvin [K06275]
* 102438293: beta-parvin [K06275]
* ITGB2 (102425275): integrin beta-2 [K06464]
* ITGA2B (102420344): LOW QUALITY PROTEIN: integrin alpha-IIb [K06476]
* ITGA2 (102434163): integrin alpha-2 isoform X2 [K06481]
* ITGA3 (102441901): integrin alpha-3 isoform X1 [K06482]
* ITGA4 (102439596): integrin alpha-4 [K06483]
* ITGA5 (102438432): integrin alpha-5 isoform X1 [K06484]
* ITGA6 (102426340): integrin alpha-6 isoform X1 [K06485]
* ICAM3 (102434456): LOW QUALITY PROTEIN: intercellular adhesion molecule 3 [K06486]
* ITGAV (102439153): integrin alpha-V [K06487]
* ICAM1 (102436833): intercellular adhesion molecule 1 [K06490]
* ITGB3 (102421777): integrin beta-3 [K06493]
* ICAM2 (102419717): intercellular adhesion molecule 2 [K06523]
* ITGAE (102423952): integrin alpha-E [K06524]
* ITGB4 (102429864): LOW QUALITY PROTEIN: integrin beta-4 [K06525]
* VCAM1 (102438271): vascular cell adhesion protein 1 [K06527]
* ICAM4 (102436521): intercellular adhesion molecule 4 [K06581]
* ITGA7 (102427655): integrin alpha-7 [K06583]
* ITGA8 (102422404): integrin alpha-8 [K06584]
* ITGA9 (102438448): integrin alpha-9 [K06585]
* ITGA10 (102432339): integrin alpha-10 isoform X1 [K06586]
* ITGA11 (102430047): LOW QUALITY PROTEIN: integrin alpha-11 [K06587]
* ITGB5 (102424308): LOW QUALITY PROTEIN: integrin beta-5 [K06588]
* ITGB6 (102428536): integrin beta-6 isoform X1 [K06589]
* ITGB7 (102418373): integrin beta-7 [K06590]
* ITGB8 (102435389): integrin beta-8 isoform X1 [K06591]
* ITGAD (102439196): LOW QUALITY PROTEIN: integrin alpha-D [K06594]
* MADCAM1 (102432785): mucosal addressin cell adhesion molecule 1 [K06779]
* NPNT (102419321): nephronectin [K06824]
* FBN1 (102432503): fibrillin 1 [K06825]
* MTOR (102434974): LOW QUALITY PROTEIN: serine/threonine-protein kinase mTOR [K07203; EC 2.7.11.1]
* RAC2 (102418852): ras-related C3 botulinum toxin substrate 2 [K07860]
* COL9A3 (102419595): collagen alpha-3(IX) chain [K08131]
* COL9A2 (102423308): LOW QUALITY PROTEIN: collagen alpha-2(IX) chain [K08131]
* COL9A1 (102442455): collagen alpha-1(IX) chain [K08131]
* CCND2 (102422703): G1/S-specific cyclin-D2 [K10151]
* CCND3 (102435083): G1/S-specific cyclin-D3 isoform X1 [K10152]
* TGFB1 (102435068): transforming growth factor beta-1 [K13375]
* THBS1 (102441094): thrombospondin-1 [K16857]
* VEGFB (102438597): vascular endothelial growth factor B isoform X1 [K16858]
* PGF (102421300): placenta growth factor isoform X1 [K16859]
* 102417497: fermitin family homolog 1-like [K17082]
* FERMT1 (102422601): fermitin family homolog 1 [K17082]
* FERMT2 (102439035): kindlin 2 [K17083]
* FERMT3 (102442756): fermitin family homolog 3 [K17084]
* PDGFB (102426780): platelet-derived growth factor subunit B isoform X1 [K17386]
* COL2A1 (102427340): collagen alpha-1(II) chain [K19719]
* 102424973: NCK adaptor protein 2 [K19862]
* DMP1 (102442311): dentin matrix acidic phosphoprotein 1 isoform X1 [K23328]
* LIMS1 (102438785): LIM and senescent cell antigen-like-containing domain protein 1/2 [K23354]
* FRAS1 (102433733): LOW QUALITY PROTEIN: extracellular matrix protein FRAS1 [K23379]
* FREM1 (102423189): LOW QUALITY PROTEIN: FRAS1-related extracellular matrix protein 1 [K23380]
* FREM2 (102429258): LOW QUALITY PROTEIN: FRAS1-related extracellular matrix protein 2 [K23380]
* DSPP (102440246): LOW QUALITY PROTEIN: dentin sialophosphoprotein [K23573]
* FLNB (102430780): filamin-B isoform X1 [K27392]
